Pathway: Bacterial chemotaxis - Tepidanaerobacter acetatoxydans Re1
KEGG pathway tep02030
Organism: Tepidanaerobacter acetatoxydans Re1 (Prokaryotes > Bacteria > Clostridia > Tepidanaerobacter)
The steps and any description are KEGG's general ones. This genome's genes are matched to them by orthology.
Only part of this genome's gene assignments is listed here.
Class: Cellular Processes > Cell motility

Interactions and regulation (reference wiring, genes placed by orthology)
- Key: -> activation, -| inhibition, => induced expression, =| repressed expression, --- binding, -+- dissociation, ..> indirect effect, -/- lost interaction, ... state change.
- TepRe1_1339 [cheR] -> TepRe1_0866 [mcp]/TepRe1_2457 [mcp] (methylation, inhibition)
- TepRe1_1234 [fliN] -| TepRe1_1235 [cheY] (dephosphorylation)
- TepRe1_1235 [cheY] ..> the complex of TepRe1_1234 [fliN] + TepRe1_1220 [fliG]
- the complex of TepRe1_1234 [fliN] + TepRe1_1220 [fliG] ..> TepRe1_1231 [motB]
- D-Ribose -> TepRe1_0477 [rbsB]/TepRe1_2056 [rbsB]
- D-Galactose -> TepRe1_0747 [mglB]

Genes
- TepRe1_1339: MCP methyltransferase, CheR-type [K00575; EC 2.1.1.80]
- TepRe1_1220: flagellar motor switch protein FliG [K02410]
- TepRe1_1234: CheC, inhibitor of MCP methylation / FliN fusion protein [K02417]
- TepRe1_1231: OmpA/MotB domain protein [K02557]
- TepRe1_0866: methyl-accepting chemotaxis sensory transducer with Cache sensor [K03406]
- TepRe1_2457: methyl-accepting chemotaxis sensory transducer [K03406]
- TepRe1_1235: response regulator receiver protein [K03413]
- TepRe1_0477: periplasmic binding protein/LacI transcriptional regulator [K10439]
- TepRe1_2056: periplasmic binding protein/LacI transcriptional regulator [K10439]
- TepRe1_0747: D-galactose-binding periplasmic protein precursor [K10540]
